UDP-N-acetyl-alpha-D-glucosamine biosynthesis in Horornis vulcanius

Class: Nucleotide-sugar biosynthesis. Proteins placed by automatic annotation (unreviewed entries).

Sub-pathway: N-acetyl-alpha-D-glucosamine 1-phosphate from alpha-D-glucosamine 6-phosphate (route I)
Step 1 of 2: glucosamine-phosphate N-acetyltransferase (EC 2.3.1.4). Genes: Gnpnat1 (HORVUL_R00942, A0A7L3M999)
  D-glucosamine 6-phosphate + acetyl-CoA = N-acetyl-D-glucosamine 6-phosphate + CoA + H(+) [RHEA:10292]
